# ENSOARG00020029101
Organism: Ovis aries

Ligands in cell-cell communication lists:
ENSOARG00020009968: listed by ConnectomeDB2025; inferred from the human pair; PMID 19861682